A KEGG organism pathway
Organism: Saccharophagus degradans (Prokaryotes > Bacteria > other Gammaproteobacteria > Saccharophagus)
Genes are placed on KEGG's reference pathway by orthology. The organism may not use every step.

Genes
* Sde_2604: endonuclease III [K10773; EC 3.2.2.-, 4.2.99.18]
* Sde_1218: Uracil-DNA glycosylase [K03648; EC 3.2.2.27]
* Sde_0337: A/G-specific DNA-adenine glycosylase [K03575; EC 3.2.2.31]
* Sde_3681: DNA-(apurinic or apyrimidinic site) lyase / Formamidopyrimidine-DNA glycosylase [K10563; EC 3.2.2.23, 4.2.99.18]
* Sde_0555: DNA-3-methyladenine glycosylase I [K01246; EC 3.2.2.20]
* Sde_3671: histidine kinase [K01142; EC 3.1.11.2]
* Sde_1995: Exodeoxyribonuclease III [K01142; EC 3.1.11.2]
* Sde_0073: DNA polymerase I [K02335; EC 2.7.7.7]
* Sde_1213: exonuclease RecJ [K07462; EC 3.1.-.-]
* Sde_1881: DNA ligase, NAD-dependent [K01972; EC 6.5.1.2]

Name of this pathway: Base excision repair - Saccharophagus degradans
KEGG pathway sde03410
Class: Genetic Information Processing > Replication and repair
